Organism: Rattus norvegicus (translated from human by orthology)
Modification: phosphorylation

Substrates and sites (the sources may list a subunit or partner of the modifying enzyme):
[this protein]: Tyr640 [SIGNOR; PMID 18670643]; Tyr641 [SIGNOR; PMID 18670643]
Glo1: Tyr136 [SIGNOR; PMID 34838714]
Plcg1: Tyr771 [KEA; PMID 12601080, 15144186, 15592455, 16038803, 1689310, 1708307, 7682059, 8657103]; Tyr783 [KEA; PMID 12601080, 16038803, 16126727, 16153436, 1689310, 1708307, 7682059, 8657103, 8885868]; Tyr1253 [KEA; PMID 12601080, 15144186, 1689310, 17081983, 1708307, 7682059, 8885868]
Stat1: Tyr701 [HPRD, KEA, PhosphoSite, SIGNOR, phosphoELM; PMID 10918587, 11294897, 11839738, 12637327, 12817007, 15322115, 7543024, 7657660, 7690989, 10748192, 10982844, 11152457, 11438544, 7592750, 9355737]
Stat3: Tyr705 [HPRD, KEA, PhosphoSite, SIGNOR, phosphoELM; PMID 10918587, 11294897, 11350938, 11940572, 12244095, 12576423, 12626508, 14551213, 16497976, 17016520, 17389395, 19901323, 8626374, 11429593, 11850821, 15592455, 8272872, 9083098, 9305919, 9566874, 9582023]

Enzyme: Fgfr4
Protein name: Fibroblast growth factor receptor 4